Organism: Leucothrix arctica. Proteins placed by automatic annotation (unreviewed entries).

Other members. Genes: fahA (DKT75_15015, A0A317CBB2)

Pathway: L-phenylalanine degradation (amino-acid degradation) in Leucothrix arctica.
